Alanine, aspartate and glutamate metabolism in Pusillibacter faecalis
Subsystem of 2714358.3 (emmamglass/ProbioticsAndWomensHealth), a genome-scale metabolic model of Pusillibacter faecalis. It holds 16 reactions and 28 genes.
The model file names no subsystems; reactions are grouped by the subsystem or pathway that their identifiers have in BiGG, VMH, KEGG or MetaCyc, so a group may be only a fragment of its pathway.
The model names genes by KEGG entries, such as cdy:F3K33_22255. These are probably homologs, not this organism's own genes.

1. 2-Oxosuccinamate amidohydrolase (rxn24177_c), EC 3.5.1.-, 3.5.1.3
   2-Oxosuccinamate + H2O <=> NH3 + Oxaloacetate  (cytosol)
   Genes: cdy:F3K33_22255 or obj:EIO64_15835

2. 2-oxoglutarate-glutamate aminotransferase (rxn30355_c), EC 2.6.1.1
   L-Aspartate + 2-Oxoglutarate <=> Oxaloacetate + L-Glutamate  (cytosol)
   Genes: tba:TERMP_01282 or nop:Nos7524_4807 or obj:EIO64_15825

3. GOGAT (rxn27889_c), EC 1.4.1.13
   NADP + 2 L-Glutamate <=> NADPH + 2-Oxoglutarate + L-Glutamine + H+  (cytosol)
   Genes: obj:EIO64_17305 or cah:CAETHG_1580 or pmo:Pmob_1900

4. 2-Oxoglutaramate amidohydrolase (rxn31885_c), EC 3.5.1.-, 3.5.1.111, 3.5.1.3
   2-Oxoglutaramate + H2O <=> NH3 + 2-Oxoglutarate  (cytosol)
   Genes: cdy:F3K33_22255 or obj:EIO64_15835

5. Glutamate Dehydrogenase 2 (rxn27887_c), EC 1.4.1.3, 1.4.1.4
   H2O + NADP + L-Glutamate <=> NADPH + NH3 + 2-Oxoglutarate + H+  (cytosol)
   Genes: obj:EIO64_17305 or cah:CAETHG_1580 or pmo:Pmob_1900 or obj:EIO64_08810 or bii:BINDI_1076

6. L-Glutamate:NAD+ oxidoreductase (deaminating) (rxn19827_c), EC 1.4.1.2, 1.4.1.3, 1.4.1.4
   H2O + NAD + L-Glutamate <=> NADH + NH3 + 2-Oxoglutarate + H+  (cytosol)
   Genes: amt:Amet_1191

7. GLUN (rxn30680_c), EC 3.5.1.2, 3.5.1.38, 6.3.5.4
   L-Glutamine + H2O => NH3 + L-Glutamate  (cytosol)
   Genes: hht:F506_08165 or obj:EIO64_09875 or obj:EIO64_09870 or haxi:HAALTHF_04080n

8. Glucosamine--Fructose-6-Phosphate Aminotransferase (Isomerizing) (rxn32371_c), EC 2.6.1.16
   L-Glutamine + D-fructose-6-phosphate <=> L-Glutamate + D-Glucosamine phosphate  (cytosol)
   Genes: ova:OBV_19530

9. Glutamate-Ammonia Ligase (rxn19836_c), EC 6.3.1.2
   ATP + NH3 + L-Glutamate => ADP + Phosphate + L-Glutamine + H+  (cytosol)
   Genes: blau:DQQ01_08940 or obj:EIO64_15610 or blau:DQQ01_08920

10. AS (rxn38046_c), EC 6.3.5.4
   H2O + ATP + L-Aspartate + L-Glutamine => PPi + AMP + L-Glutamate + 2 H+ + L-Asparagine  (cytosol)
   Genes: rgn:RGna_14725

11. ASNN (rxn30618_c), EC 3.5.1.1, 3.5.1.38
   L-Asparagine + H2O => NH3 + L-Aspartate  (cytosol)
   Genes: hht:F506_08165 or obj:EIO64_13230

12. L-Aspartate ammonia-lyase (rxn00347_c), EC 3.5.1.38, 4.3.1.1
   L-Aspartate <=> Fumarate + NH3  (cytosol)
   Genes: slr:L21SP2_1966

13. 2-(Nomega-L-arginino)succinate arginine-lyase (fumarate-forming) (rxn27716_c), EC 4.3.2.1
   L-Argininosuccinate <=> L-Arginine + Fumarate  (cytosol)
   Genes: obj:EIO64_12000 or cbol:CGC65_22565

14. Aspartate Racemase (rxn00348_c), EC 5.1.1.13
   L-Aspartate <=> D-Aspartate  (cytosol)
   Genes: selo:AXE86_10760 or tli:Tlie_0020

15. L-Aspartate:ammonia ligase (AMP-forming) (rxn00340_c), EC 6.3.1.1, 6.3.5.4
   ATP + NH3 + L-Aspartate => PPi + AMP + 2 H+ + L-Asparagine  (cytosol)
   Genes: obj:EIO64_17740

16. ARGSS (rxn27717_c), EC 6.3.4.5
   ATP + L-Aspartate + Citrulline => PPi + AMP + 2 H+ + L-Argininosuccinate  (cytosol)
   Genes: obj:EIO64_11995

Genes: tba:TERMP_01282, nop:Nos7524_4807, obj:EIO64_15825, slr:L21SP2_1966, hht:F506_08165, obj:EIO64_13230, obj:EIO64_09875, obj:EIO64_09870, haxi:HAALTHF_04080n, obj:EIO64_12000, cbol:CGC65_22565, selo:AXE86_10760, tli:Tlie_0020, rgn:RGna_14725, cdy:F3K33_22255, obj:EIO64_15835, obj:EIO64_17305, cah:CAETHG_1580, pmo:Pmob_1900, obj:EIO64_08810, bii:BINDI_1076, ova:OBV_19530, blau:DQQ01_08940, obj:EIO64_15610, blau:DQQ01_08920, obj:EIO64_17740, obj:EIO64_11995, amt:Amet_1191